Nucleotides and nucleic acids in Tenacibaculum ovolyticum DSM 18103
Subsystem of EMBL GEMs Tenacibaculum ovolyticum DSM 18103, a genome-scale metabolic model of Tenacibaculum ovolyticum DSM 18103. It holds 4 reactions and 3 genes.
The model file names no subsystems; reactions are grouped by the subsystem or pathway that their identifiers have in BiGG, VMH, KEGG or MetaCyc, so a group may be only a fragment of its pathway.

reaction | equation | compartment | EC | gene rule | PMID
ADADir: Deoxycytidine kinase | ATP + Deoxycytidine -> ADP + DCMP + H+ | cytosol | 2.7.1.145, 2.7.1.213, 2.7.1.74 | WP_028887917.1 | -
DINSK: Deoxyinosine kinase | ATP + Deoxyinosine -> ADP + DIMP | cytosol | - | WP_028887925.1 | -
PRAIS_1: Phosphoribosylaminoimidazole synthetase | ATP + 2-(Formamido)-N1-(5-phospho-D-ribosyl)acetamidine -> ADP + 5-amino-1-(5-phospho-D-ribosyl)imidazole + H+ + Phosphate | cytosol | 6.3.3.1 | WP_028887574.1 | -
URIC: Uricase | 2 H2O + O2 + Urate -> Allantoin + CO2 + Hydrogen peroxide | cytosol | 1.7.3.3 | - | -